Ubiquinone and other terpenoid-quinone biosynthesis in Ogataea polymorpha
Subsystem of MERGEMODELS (hanpo-GEM), a genome-scale metabolic model of Ogataea polymorpha. It holds 5 reactions and 6 genes.

1. hydroxybenzoate octaprenyltransferase (r_0555), EC 2.5.1.39
   4-hydroxybenzoate + hexaprenyl diphosphate → 3-hexaprenyl-4-hydroxybenzoic acid + diphosphate  (mitochondrion)
   Genes: Hanpo2_16458
   Note: Included by getModelFromHomology

2. 2-aminoadipate transaminase (r_0018), EC 2.6.1.39, 2.6.1.57, 2.6.1.7
   2-oxoadipic acid + L-glutamate ⇌ 2-oxoglutarate + L-2-aminoadipate  (cytoplasm)
   Genes: Hanpo2_15646 or Hanpo2_81781 or Hanpo2_17449 or Hanpo2_98096 or Hanpo2_100208
   Note: Included by getModelFromHomology

3. phenylalanine transaminase (r_0851), EC 2.6.1.39, 2.6.1.57
   2-oxoglutarate + L-phenylalanine ⇌ keto-phenylpyruvate + L-glutamate  (cytoplasm)
   Genes: Hanpo2_17449 or Hanpo2_98096
   Note: Included by getModelFromHomology

4. tyrosine transaminase (r_1063), EC 2.6.1.39, 2.6.1.57
   3-(4-hydroxyphenyl)pyruvate + L-glutamate ⇌ 2-oxoglutarate + L-tyrosine  (cytoplasm)
   Genes: Hanpo2_17449 or Hanpo2_98096
   Note: Included by getModelFromHomology

5. tryptophan transaminase (r_1056), EC 2.6.1.39, 2.6.1.57
   2-oxoglutarate + L-tryptophan → indole-3-pyruvate + L-glutamate  (cytoplasm)
   Genes: Hanpo2_17449 or Hanpo2_98096
   Note: Included by getModelFromHomology

Genes: Hanpo2_15646, Hanpo2_81781, Hanpo2_17449, Hanpo2_98096, Hanpo2_100208, Hanpo2_16458